superpathway of scopolin and esculin biosynthesis

Organism: Prunus persica
Source: PpersicaCyc enzyme list, placed on PMN pathways by enzyme name (computationally predicted pathway/genome database)

Steps:
[phenylpropanoid biosynthesis, initial reactions]
1. L-phenylalanine => trans-cinnamate + ammonium (EC 4.3.1.25, 4.3.1.24; PHENYLALANINE-AMMONIA-LYASE-RXN)
   enzyme: phenylalanine ammonia-lyase, encoded by Prupe.2G211800, Prupe.6G104500, Prupe.6G235400
2. H+ + trans-cinnamate + dioxygen + NADPH => H2O + NADP+ + 4-coumarate (EC 1.14.13.11; TRANS-CINNAMATE-4-MONOOXYGENASE-RXN)
   enzyme: cinnamate 4-hydroxylase, encoded by Prupe.1G064900, Prupe.6G040400
3. 4-coumarate => (E)-2,4-dihydroxycinnamate (EC 1; RXN-14167)
   no enzyme is linked to this step in the database
4. (E)-2,4-dihydroxycinnamate => (Z)-2,4-dihydroxycinnamate (EC 5.2; RXN-14166)
   no enzyme is linked to this step in the database
5. (Z)-2,4-dihydroxycinnamate => umbelliferone (RXN-14168)
   no enzyme is linked to this step in the database
6. umbelliferone => esculetin (RXN-14165)
   no enzyme is linked to this step in the database
7. S-adenosyl-L-methionine + esculetin => scopoletin + S-adenosyl-L-homocysteine + H+ (EC 2.1.1; RXN-13473)
   no enzyme is linked to this step in the database
8. H+ + 4-coumarate + NADPH + dioxygen => trans-caffeate + H2O + NADP+ (EC 1.14.14.96; RXN-1103)
   no enzyme is linked to this step in the database
   follows step 2
9. S-adenosyl-L-methionine + trans-caffeate => H+ + ferulate + S-adenosyl-L-homocysteine (EC 2.1.1.68; RXN-1104)
   enzyme: caffeate O-methyltransferase, encoded by Prupe.2G319700, Prupe.5G134400, Prupe.7G214400, Prupe.7G214300
10. ferulate + 2-oxoglutarate + dioxygen => (E)-6'-hydroxyferulate + succinate + CO2 (RXN-14071)
   no enzyme is linked to this step in the database
11. (E)-6'-hydroxyferulate => (Z)-6'-hydroxyferulate (EC 5.2; RXN-14070)
   no enzyme is linked to this step in the database
12. (Z)-6'-hydroxyferulate => scopoletin (RXN-14072)
   no enzyme is linked to this step in the database
13. UDP-α-D-glucose + scopoletin => H+ + scopolin + UDP (EC 2.4.1.128; SCOPOLETIN-GLUCOSYLTRANSFERASE-RXN)
   no enzyme is linked to this step in the database
   follows step 7
14. esculetin + D-glucopyranose <=> esculin + H2O (EC 2.4.1; RXN-13470)
   no enzyme is linked to this step in the database
   follows step 6

Genes (9): Prupe.2G211800, Prupe.6G104500, Prupe.6G235400, Prupe.1G064900, Prupe.6G040400, Prupe.2G319700, Prupe.5G134400, Prupe.7G214400, Prupe.7G214300

Identifier: PWY-7186
Synonyms: post-harvest physiological deterioration hydroxycoumarin and hydrocycoumarin glucoside biosynthesis; PPD hydroxycoumarin and hydrocycoumarin glucoside biosynthesis
Pathway class: Coumarins Biosynthesis
Sub-pathways: phenylpropanoid biosynthesis, initial reactions

Summary (from the reference record of this pathway):
General Background In cassava, rapid post-harvest physiological deterioration (PPD) causes significant losses for farmers each year. Cassava is an important staple food crop in developing countries and serves as the second highest source of calories in sub-Saharan Africa. Unfortunately, around a quarter of the annual cassava crop can be lost due to PPD in Africa [PMID 21526968]. Therefore, efforts are underway to characterize the biochemical pathways that contribute to PPD. The formation of scopolin,scopoletin, esculin, and esculetin begins in cassava plants shortly after they are cut and there is strong evidence that scopoletin contributes to the deterioration of cassava tubers. Scopoletin (7-hydroxy-6-methoxy coumarin) is a hydroxycoumarin. It is found in a number of plant species including Arabidopsis, cassava, sweet potato, sunflower, cotton and tobacco [PMID 19004461, 18547395]. Scopoletin is thought to be involved in plant defense responses. In tobacco, accumulation of scopoletin was shown to strongly correlate with tobacco mosaic virus-induced localized acquired resistance [PMID 12060240]. Scopoletin appears to have many pharmacological effects as well, such as antidepressant [PMID 20599906], anti-arthritic [PMID 21078410],and anti-gastro-esophageal inflammatory [PMID 21163341]. It may also help to ameliorate insulin resistance [PMID 20886413] treat of hypertriglyceridemia [PMID 17786283]. In addition, it was also shown to have antitermite activity [PMID 20563628]. About This Pathway Despite the importance of this pathway for plant and human health, many details on the reactions and enzymes involved in scopolin and scopoletin biosynythesis remain unclear, and may differ between different species. The first reaction, presumably catalyzed by a phenylalanine ammonia lyase in cassava, is likely found in all species. However, the downstream reactions including hydroxylations, isomerizations, etc., are generally less-well characterized and likely less conserved. For instance, genetic and biochemical evidence in Arabidopsis support the conclusion that in this species scopoletin is derived from feruloyl-CoA, not ferulate [PMID 18547395], as shown in the scopoletin biosynthesis parthway. However, experiments carried out using isotopically labeled substrates did not reveal a CoA dependence for scopolin biosynthesis in cassava as depicted in this pathway [PMID 19004461]. At least three different biosynthetic routes for scopolin have been suggested [PMID 19004461] however, isotopic feeding experiments reveal that the dominant pathway for scopolin biosynthesis proceeds through ferulate. In contrast, esculetin and esculin are primarily made via 2'4'-dihydroxycinnamate. Only a small amount of esculetin is methylated to form scopoletin in Manihot esculenta [PMID 19004461].
